Heme biosynthesis in Anaeropeptidivorans aminofermentans M39

Genome GCF_940670685.1 (Clostridia); 4 of 14 orthologous groups present.

- GlnS, Glutamyl-tRNA synthetase (COG0008; EC 6.1.1.17): NBX03_RS03510 (WP_250229395.1, 555 aa), NBX03_RS09580 (WP_250227556.1, 482 aa)
  tRNA(Glu) + L-glutamate + ATP = L-glutamyl-tRNA(Glu) + AMP + diphosphate
- HemE, Uroporphyrinogen-III decarboxylase (COG0407; EC 4.1.1.37): NBX03_RS03915 (WP_250229468.1, 356 aa), NBX03_RS05350 (WP_250229721.1, 363 aa), NBX03_RS06300 (WP_250229904.1, 362 aa), NBX03_RS06310 (WP_250229905.1, 286 aa), NBX03_RS06315 (WP_250229906.1, 343 aa)
  uroporphyrinogen III + 4 H(+) = coproporphyrinogen III + 4 CO2
- HemN, Coproporphyrinogen III oxidase, SAM-dependent (COG0635; EC 1.3.98.3): NBX03_RS08035 (WP_250227271.1, 376 aa), NBX03_RS09455 (WP_250227535.1, 479 aa)
  coproporphyrinogen III + 2 S-adenosyl-L-methionine = protoporphyrinogen IX + 2 5'-deoxyadenosine + 2 L-methionine + 2 CO2
- FldA, Protoporphyrinogen IX dehydrogenase (menaquionone) (COG0716; EC 1.3.5.3): NBX03_RS04235 (WP_250229512.1, 157 aa), NBX03_RS08210 (WP_250227306.1, 138 aa)
  protoporphyrinogen IX + 3 a quinone = protoporphyrin IX + 3 a quinol
Not found in this genome: HemA (COG0373), HemL (COG0001), HemB (COG0113), HemC (COG0181), HemD (COG1587), HemF (COG0408), HemY (COG1232), HemJ (COG1981), HemH (COG0276), CysG2 (COG1648)
